# KRR1
Organism: Homo sapiens
Evidence: text mining, prediction, high-throughput screens or automatic expansion of pathway diagrams; not curated as such by hand
Identifier: Q13601
Protein name: KRR1 small subunit processome component homolog

Text-mined or predicted regulation:
HIF1A (Hypoxia-inducible factor 1-alpha) regulates transcription of KRR1 [HTRIdb, PAZAR, DoRothEA confidence D; PMID 19828020]
Transcription factors without a cited paper, each regulates transcription of KRR1: BRF2 [ReMap, DoRothEA confidence D]; CEBPA, CTCF, E2F1, EGR1, ETS1, FOS, GATA2, HNF4A, MITF, STAT1, TFAP2C [PAZAR, DoRothEA confidence D]; GABPA [ENCODE-proximal]; RUNX1 [HOCOMOCO, PAZAR, DoRothEA confidence C]